Organism: Caloramator australicus RC3. Proteins placed by automatic annotation (unreviewed entries).

Other members. Genes: lspA (CAAU_1314, I7KU75)

Pathway: lipoprotein biosynthesis (signal peptide cleavage) (protein modification) in Caloramator australicus RC3.
